# Nutrient uptake > metal homeostasis > copper > regulation > copper homeostasis co-regulator (KIN17)

Organism: Vanilla planifolia
Source: MapMan bin assignment (PLAZA 5.0)

Genes assigned to this bin (2):
- HPP92_019195
- HPP92_019187

Identifier: 25.4.3.1.2
Parent bin: Nutrient uptake > metal homeostasis > copper > regulation
